L-isoleucine biosynthesis in Sphaerochaeta globosa str. Buddy

Class: Amino-acid biosynthesis. Proteins placed by automatic annotation (unreviewed entries).

Sub-pathway: 2-oxobutanoate from pyruvate
Step 1 of 3: (R)-citramalate synthase (EC 2.3.3.21). Genes: SpiBuddy_0954 (F0RV59)
  pyruvate + acetyl-CoA + H2O = (3R)-citramalate + CoA + H(+) [RHEA:19045]

Sub-pathway: L-isoleucine from 2-oxobutanoate
Step 1 of 4: acetolactate synthase (EC 2.2.1.6). Genes: SpiBuddy_0951 (F0RV56), SpiBuddy_0959 (F0RV64)
  2 pyruvate + H(+) = (2S)-2-acetolactate + CO2 [RHEA:25249]
Step 2 of 4: ketol-acid reductoisomerase (NADP(+)) (EC 1.1.1.86); ketol-acid reductoisomerase [NAD(P)(+)] (EC 1.1.1.383). Genes: ilvC (SpiBuddy_0952, F0RV57)
  (2R)-2,3-dihydroxy-3-methylbutanoate + NADP(+) = (2S)-2-acetolactate + NADPH + H(+) [RHEA:22068]
  (2R,3R)-2,3-dihydroxy-3-methylpentanoate + NADP(+) = (S)-2-ethyl-2-hydroxy-3-oxobutanoate + NADPH + H(+) [RHEA:13493]
Step 3 of 4: dihydroxy-acid dehydratase (EC 4.2.1.9). Genes: ilvD (SpiBuddy_0958, F0RV63)
  (2R,3R)-2,3-dihydroxy-3-methylpentanoate = (S)-3-methyl-2-oxopentanoate + H2O [RHEA:27694]
  (2R)-2,3-dihydroxy-3-methylbutanoate = 3-methyl-2-oxobutanoate + H2O [RHEA:24809]
Step 4 of 4: branched-chain-amino-acid transaminase (EC 2.6.1.42). Genes: SpiBuddy_1024 (F0RYK6)
  L-leucine + 2-oxoglutarate = 4-methyl-2-oxopentanoate + L-glutamate [RHEA:18321]
  L-valine + 2-oxoglutarate = 3-methyl-2-oxobutanoate + L-glutamate [RHEA:24813]
  L-isoleucine + 2-oxoglutarate = (S)-3-methyl-2-oxopentanoate + L-glutamate [RHEA:24801]
Step 4 of 4: branched-chain-amino-acid transaminase (EC 2.6.1.42). Genes: ilvE (SpiBuddy_0368, F0RXS7)
  L-isoleucine + 2-oxoglutarate = (S)-3-methyl-2-oxopentanoate + L-glutamate [RHEA:24801]
  L-valine + 2-oxoglutarate = 3-methyl-2-oxobutanoate + L-glutamate [RHEA:24813]
  L-leucine + 2-oxoglutarate = 4-methyl-2-oxopentanoate + L-glutamate [RHEA:18321]
